Organism: Enterococcus rotai. Proteins placed by automatic annotation (unreviewed entries).

Sub-pathway: XMP from xanthine
Step 1 of 1: xanthine phosphoribosyltransferase (EC 2.4.2.22). Genes: xpt (ATZ35_14395, A0A0U2NT34)
  XMP + diphosphate = xanthine + 5-phospho-alpha-D-ribose 1-diphosphate [RHEA:10800]

Pathway: XMP biosynthesis via salvage pathway (purine metabolism) in Enterococcus rotai.
